A KEGG organism pathway
Organism: Pollicipes pollicipes (gooseneck barnacle) (Eukaryotes > Animals > other Arthropods > Crustaceans)
The steps and any description are KEGG's general ones. This genome's genes are matched to them by orthology.

## Reactions
1-(1-Alkenyl)-sn-glycero-3-phosphocholine => sn-Glycero-3-phosphocholine. 1-(1-Alkenyl)-sn-glycero-3-phosphocholine + H2O <=> Aldehyde + sn-Glycero-3-phosphocholine (R02745, EC 3.3.2.2). Catalysed by alkenylglycerophosphocholine hydrolase: 119097876, 119097882.
sn-Glycero-3-phosphoethanolamine => 1-(1-Alkenyl)-sn-glycero-3-phosphoethanolamine. 1-(1-Alkenyl)-sn-glycero-3-phosphoethanolamine + H2O <=> Aldehyde + sn-Glycero-3-phosphoethanolamine (R03415, EC 3.3.2.2). Catalysed by alkenylglycerophosphocholine hydrolase: 119097876, 119097882.
O-1-Alk-1-enyl-2-acyl-sn-glycero-3-phosphoethanolamine => 1-(1-Alkenyl)-sn-glycero-3-phosphoethanolamine. O-1-Alk-1-enyl-2-acyl-sn-glycero-3-phosphoethanolamine + H2O <=> 1-(1-Alkenyl)-sn-glycero-3-phosphoethanolamine + Carboxylate (R07379, EC 3.1.1.4). Catalysed by secretory phospholipase A2: GXIVsPLA2 (119091956), 119094972, 119094973, 119098017, 119098462; cytosolic phospholipase A2: 119103786; calcium-independent phospholipase A2: iPLA2-VIA (119100233).
1-(1-Alkenyl)-sn-glycero-3-phosphoethanolamine => 1-(1-Alkenyl)-sn-glycero-3-phosphate. 1-(1-Alkenyl)-sn-glycero-3-phosphoethanolamine + H2O <=> 1-(1-Alkenyl)-sn-glycero-3-phosphate + Ethanolamine (R07388, EC 3.1.4.39). Catalysed by lysophospholipase D: 119111685.
O-1-Alk-1-enyl-2-acyl-sn-glycero-3-phosphoethanolamine <=> 1-Alkenyl-2-acylglycerol. O-1-Alk-1-enyl-2-acyl-sn-glycero-3-phosphoethanolamine + CMP <=> 1-Alkenyl-2-acylglycerol + CDP-ethanolamine (R07384, EC 2.7.8.1). Catalysed by ethanolaminephosphotransferase: 119106318, bbc (119107197), 119111033, 119111035.
O-1-Alk-1-enyl-2-acyl-sn-glycero-3-phosphoethanolamine => 2-Acyl-1-(1-alkenyl)-sn-glycero-3-phosphate. O-1-Alk-1-enyl-2-acyl-sn-glycero-3-phosphoethanolamine + H2O <=> 2-Acyl-1-(1-alkenyl)-sn-glycero-3-phosphate + Ethanolamine (R07385, EC 3.1.4.4). Catalysed by phospholipase D1/2: 119107080, 119107176, 119108253; phospholipase D3/4: 119092110, 119094614, 119094615.
2-Acetyl-1-alkyl-sn-glycero-3-phosphocholine => 1-Organyl-2-lyso-sn-glycero-3-phosphocholine. 2-Acetyl-1-alkyl-sn-glycero-3-phosphocholine + H2O <=> 1-Organyl-2-lyso-sn-glycero-3-phosphocholine + Acetate (R04452, EC 3.1.1.47). Catalysed by platelet-activating factor acetylhydrolase IB subunit alpha: 119089439, 119113029; platelet-activating factor acetylhydrolase IB subunit beta/gamma: 119100824, 119113075.
1-Organyl-2-lyso-sn-glycero-3-phosphocholine => 2-Acetyl-1-alkyl-sn-glycero-3-phosphocholine. Acetyl-CoA + 1-Organyl-2-lyso-sn-glycero-3-phosphocholine <=> CoA + 2-Acetyl-1-alkyl-sn-glycero-3-phosphocholine (R03437, EC 2.3.1.67). Catalysed by lysophosphatidylcholine acyltransferase / lyso-PAF acetyltransferase: 119105717, 119105832.
1-Organyl-2-lyso-sn-glycero-3-phosphocholine => 1-Radyl-2-acyl-sn-glycero-3-phosphocholine. Acyl-CoA + 1-Organyl-2-lyso-sn-glycero-3-phosphocholine <=> CoA + 1-Radyl-2-acyl-sn-glycero-3-phosphocholine (R03438, EC 2.3.1.23). Catalysed by lysophosphatidylcholine acyltransferase / lyso-PAF acetyltransferase: 119105717, 119105832.
1-Radyl-2-acyl-sn-glycero-3-phosphocholine => 1-Organyl-2-lyso-sn-glycero-3-phosphocholine. 1-Radyl-2-acyl-sn-glycero-3-phosphocholine + H2O <=> 1-Organyl-2-lyso-sn-glycero-3-phosphocholine + Carboxylate (R07387, EC 3.1.1.4). Catalysed by secretory phospholipase A2: GXIVsPLA2, 119094972, 119094973, 119098017, 119098462; cytosolic phospholipase A2: 119103786; calcium-independent phospholipase A2: iPLA2-VIA.
2-Acyl-1-alkyl-sn-glycero-3-phosphate => 1-Alkyl-2-acylglycerol. 2-Acyl-1-alkyl-sn-glycero-3-phosphate + H2O <=> 1-Alkyl-2-acylglycerol + Orthophosphate (R04162, EC 3.1.3.4). Catalysed by phospholipid phosphatase: 119090169, 119091459, 119091752.
1-Alkyl-2-acylglycerol => 1-Alkyl-2-acylglycerophosphoethanolamine. CDP-ethanolamine + 1-Alkyl-2-acylglycerol <=> CMP + 1-Alkyl-2-acylglycerophosphoethanolamine (R06364, EC 2.7.8.1). Catalysed by ethanolaminephosphotransferase: 119106318, bbc, 119111033, 119111035.
1-Alkyl-2-acylglycerophosphoethanolamine => O-1-Alk-1-enyl-2-acyl-sn-glycero-3-phosphoethanolamine. 1-Alkyl-2-acylglycerophosphoethanolamine + 2 Ferrocytochrome b5 + Oxygen + 2 H+ <=> O-1-Alk-1-enyl-2-acyl-sn-glycero-3-phosphoethanolamine + 2 Ferricytochrome b5 + 2 H2O (R04571, EC 1.14.19.77). Catalysed by plasmanylethanolamine desaturase: Kua (119089501).
Galactosyl-1-alkyl-2-acylglycerol => Seminolipid. 3'-Phosphoadenylyl sulfate + Galactosyl-1-alkyl-2-acylglycerol <=> Adenosine 3',5'-bisphosphate + Seminolipid (R10805, EC 2.8.2.11). Catalysed by galactosylceramide sulfotransferase: 119090590, 119097173, 119097175, 119097176, 119110445, 119113800, 119114225, 119114248, 119114347, 119114390.
Acylglycerone phosphate => O-Alkylglycerone phosphate. Acylglycerone phosphate + Long-chain alcohol <=> O-Alkylglycerone phosphate + Long-chain acid anion (R04311, EC 2.5.1.26). Catalysed by alkyldihydroxyacetonephosphate synthase: Agps (119103354).

Name of this pathway: Ether lipid metabolism - Pollicipes pollicipes (gooseneck barnacle)
KEGG pathway ppoi00565
Class: Metabolism > Lipid metabolism
